5-methoxycarbonylmethyl-2-thiouridine-tRNA biosynthesis in Aphanomyces invadans

Class: tRNA modification. Proteins placed by automatic annotation (unreviewed entries).

Member: tRNA carboxymethyluridine synthase (EC 2.3.1.311). Genes: DYB32_006460 (A0A3R6Z1Z5), DYB32_004333 (A0A418AXY2)
  uridine(34) in tRNA + acetyl-CoA + S-adenosyl-L-methionine + H2O = 5-(carboxymethyl)uridine(34) in tRNA + 5'-deoxyadenosine + L-methionine + CoA + 2 H(+) [RHEA:61020]
Other members. Genes: DYB32_006793 (A0A3R6VIY8), DYB32_007419 (A0A3R6VTJ6)
